# Protein biosynthesis > organelle machinery > mitochondrial ribosome > small ribosomal subunit proteome > component mtRPS11

Organism: Fragaria vesca
Source: MapMan bin assignment (PLAZA 5.0)

Genes assigned to this bin (1):
- FvH4_5g23990

Identifier: 17.7.1.2.9
Parent bin: Protein biosynthesis > organelle machinery > mitochondrial ribosome > small ribosomal subunit proteome
